Haecon_GEMv0.1 (haecon-GEM): Xenobiotics metabolism
Organism: Haemonchus contortus
88 reactions and 12 genes.

1. 4,5-dihydro-4-hydroxy-5-S-glutathionyl-benzo[a]pyrene glutathione-lyase (epoxide-forming) (MAR06995), EC 2.5.1.18
   4,5-dihydro-4-hydroxy-5-S-glutathionyl-benzo[a]pyrene <-> benzo[a]pyrene-4,5-oxide + GSH + H+  (cytosol)
   Genes: V3C99_001285

2. 7,8-dihydro-7-hydroxy-8-S-glutathionyl-benzo[a]pyrene hydrolase (MAR06998), EC 2.5.1.18
   benzo[a]pyrene-7,8-diol + GSH + H+ -> 7,8-dihydro-7-hydroxy-8-S-glutathionyl-benzo[a]pyrene + H2O  (cytosol)
   Genes: V3C99_001285

3. (1R)-hydroxy-(2R)-glutathionyl-1,2-dihydronaphthalene glutathione-lyase (epoxide-forming) (MAR07003), EC 2.5.1.18
   (1R,2S)-naphthalene 1,2-oxide + GSH -> (1R)-hydroxy-(2R)-glutathionyl-1,2-dihydronaphthalene + H+  (cytosol)
   Genes: V3C99_001285

4. (1S)-hydroxy-(2S)-glutathionyl-1,2-dihydronaphthalene glutathione-lyase (epoxide-forming) (MAR07013), EC 2.5.1.18
   (1S,2R)-naphthalene 1,2-oxide + GSH -> (1S)-hydroxy-(2S)-glutathionyl-1,2-dihydronaphthalene + H+  (cytosol)
   Genes: V3C99_001285

5. glutathione-S-transferase (MAR07022), EC 2.5.1.18
   aflatoxin B1-exo-8,9-epoxide + GSH + H+ -> aflatoxin B1-exo-8,9-epoxide-GSH  (cytosol)
   Genes: V3C99_001285

6. trichloroethene:glutathione S-(1,2-dichlorovinyl)transferase (MAR07029), EC 2.5.1.18
   GSH + trichloroethene -> hydrochloride + S-(1,2-dichlorovinyl)glutathione  (cytosol)
   Genes: V3C99_001285

7. 3,4-dihydro-3-hydroxy-4-S-glutathionyl bromobenzene glutathione-lyase (epoxide-forming) (MAR07041), EC 2.5.1.18
   bromobenzene-3,4-oxide + GSH + H+ -> 3,4-dihydro-3-hydroxy-4-S-glutathionyl bromobenzene  (cytosol)
   Genes: V3C99_001285

8. 2,3-dihydro-2-S-glutathionyl-3-hydroxy bromobenzene glutathione-lyase (epoxide-forming) (MAR07050), EC 2.5.1.18
   bromobenzene-2,3-oxide + GSH + H+ -> 2,3-dihydro-2-S-glutathionyl-3-hydroxy bromobenzene  (cytosol)
   Genes: V3C99_001285

9. 1-nitro-5-hydroxy-6-glutathionyl-5,6-dihydronaphthalene glutathione-lyase (epoxide-forming) (MAR07079), EC 2.5.1.18
   1-nitronaphthalene-5,6-oxide + GSH + H+ -> 1-nitro-5-hydroxy-6-glutathionyl-5,6-dihydronaphthalene  (cytosol)
   Genes: V3C99_001285

10. 1-nitro-5-glutathionyl-6-hydroxy-5,6-dihydronaphthalene glutathione-lyase (epoxide-forming) (MAR07080), EC 2.5.1.18
   1-nitronaphthalene-5,6-oxide + GSH + H+ -> 1-nitro-5-glutathionyl-6-hydroxy-5,6-dihydronaphthalene  (cytosol)
   Genes: V3C99_001285

11. 1-nitro-7-hydroxy-8-glutathionyl-7,8-dihydronaphthalene glutathione-lyase (epoxide-forming) (MAR07083), EC 2.5.1.18
   1-nitronaphthalene-7,8-oxide + GSH + H+ -> 1-nitro-7-hydroxy-8-glutathionyl-7,8-dihydronaphthalene  (cytosol)
   Genes: V3C99_001285

12. 1-nitro-7-glutathionyl-8-hydroxy-7,8-dihydronaphthalene glutathione-lyase (epoxide-forming) (MAR07084), EC 2.5.1.18
   1-nitronaphthalene-7,8-oxide + GSH + H+ -> 1-nitro-7-glutathionyl-8-hydroxy-7,8-dihydronaphthalene  (cytosol)
   Genes: V3C99_001285

13. S-(2,2-dichloro-1-hydroxy)ethyl-glutathione 2,2-dichloroacetaldehyde-lyase (glutathione-forming) (MAR07089), EC 2.5.1.18
   2,2-dichloroacetaldehyde + GSH + H+ -> S-(2,2-dichloro-1-hydroxy)ethyl glutathione  (cytosol)
   Genes: V3C99_001285

14. 1,1-dichloroethylene-epoxide:glutathione S-(chloroepoxyethyl)transferase [2-(S-glutathionyl)acetyl-chloride-forming] (MAR07092), EC 2.5.1.18
   1,1-dichloroethylene epoxide + GSH -> 2-(S-glutathionyl)acetyl chloride + hydrochloride  (cytosol)
   Genes: V3C99_001285

15. 2-(S-glutathionyl)acetyl-chloride:glutathione 2-(S-glutathionyl)acetyltransferase (MAR07093), EC 2.5.1.18
   2-(S-glutathionyl)acetyl chloride + GSH -> 2-(S-glutathionyl)acetyl glutathione + hydrochloride  (cytosol)
   Genes: V3C99_001285

16. MAR07095
   2-(S-glutathionyl)acetyl glutathione + H2O -> 2-S-glutathionyl acetate + GSH  (cytosol)

17. chloroacetyl-chloride:glutathione S-chloroacetyltransferase (MAR07097), EC 2.5.1.18
   chloroacetyl chloride + GSH -> hydrochloride + S-(2-chloroacetyl)glutathione  (cytosol)
   Genes: V3C99_001285

18. 2-bromoacetaldehyde:glutathione S-(formylmethyl)transferase (MAR07100), EC 2.5.1.18
   2-bromoacetaldehyde + GSH -> 2 H+ + hydrobromic acid + S-(formylmethyl)glutathione  (cytosol)
   Genes: V3C99_001285

19. MAR07106
   3 H+ + S-(formylmethyl)glutathione -> S-(2-hydroxyethyl)glutathione  (cytosol)

20. 1,2-dibromoethane:glutathione ethylenetransferase (episulfonium-forming) (MAR07103)
   1,2-dibromoethane + GSH -> glutathione episulfonium ion + 2 H+ + 2 hydrobromic acid  (cytosol)
   Genes: V3C99_001285

21. MAR07104
   glutathione episulfonium ion + H2O -> S-(2-hydroxyethyl)glutathione  (cytosol)

22. MAR07094
   2-(S-glutathionyl)acetyl chloride + H2O -> 2-S-glutathionyl acetate + chloride + H+  (cytosol)

23. chloride:hydrogen-peroxide oxidoreductase (hypochlorite-forming) (MAR06535), EC 1.11.1.7
   H2O + hypochlorite <-> chloride + H+ + H2O2  (cytosol)
   Genes: V3C99_007942 or V3C99_015853
   Evidence: PMID 10753880

24. benzo[a]pyrene-7,8-oxide hydrolase (MAR06996), EC 3.3.2.9
   benzo[a]pyrene-7,8-oxide + H2O <-> benzo[a]pyrene-7,8-diol  (cytosol)
   Genes: V3C99_016268

25. MAR06997
   benzo[a]pyrene-9,10-oxide -> 9-hydroxybenzo[a]pyrene  (cytosol)

26. (1R,2S)-naphthalene 1,2-oxide hydrolase (MAR07004), EC 3.3.2.9
   (1R,2S)-naphthalene 1,2-oxide + H2O -> 1,2-dihydronaphthalene-1,2-diol  (cytosol)
   Genes: V3C99_016268

27. 1,2-Dihydronaphthalene-1,2-diol, NADPH:oxygen oxidoreductase (RH-hydroxylating or -epoxidizing) (MAR07007)
   1,2-dihydronaphthalene-1,2-diol + H+ + NADPH + O2 -> 1,2-dihydroxy-3,4-epoxy-1,2,3,4-tetrahydronaphthalene + H2O + NADP+  (cytosol)

28. MAR07008
   (1R,2S)-naphthalene 1,2-oxide -> 1-naphthol  (cytosol)

29. MAR07009
   1-naphthol + H+ + NADPH + O2 -> 1,4-dihydroxynaphthalene + H2O + NADP+  (cytosol)

30. MAR07010
   1,4-dihydroxynaphthalene -> 1,4-naphthoquinone + 2 H+  (cytosol)

31. MAR07011
   (1R,2S)-naphthalene 1,2-oxide -> 2-naphthol  (cytosol)

32. beta-Naphthol, NADPH:oxygen oxidoreductase (RH-hydroxylating or -epoxidizing) (MAR07012)
   2-naphthol + H+ + NADPH + O2 -> H2O + NADP+ + naphthalene-1,2-diol  (cytosol)

33. MAR07006
   naphthalene-1,2-diol -> 1,2-naphthoquinone + 2 H+  (cytosol)

34. (1S,2R)-naphthalene 1,2-oxide hydrolase (MAR07014), EC 3.3.2.9
   (1S,2R)-naphthalene 1,2-oxide + H2O -> 1,2-dihydronaphthalene-1,2-diol  (cytosol)
   Genes: V3C99_016268

35. MAR07015
   (1S,2R)-naphthalene 1,2-oxide -> 1-naphthol  (cytosol)

36. MAR07016
   (1S,2R)-naphthalene 1,2-oxide -> 2-naphthol  (cytosol)

37. epoxide hydrolase (MAR07023), EC 3.3.2.9
   aflatoxin B1-exo-8,9-epoxide + H2O -> aflatoxin B1 diol  (cytosol)
   Genes: V3C99_016268

38. MAR07024
   aflatoxin B1 diol -> aflatoxin B1 dialdehyde + H+  (cytosol)

39. MAR07031
   TAG epoxide -> dichloroacetyl chloride  (cytosol)

40. MAR07032
   dichloroacetyl chloride + 2 NADPH + O2 -> chloride + dichloroacetate + H2O + 2 NADP+  (cytosol)

41. MAR07034
   chloral + H2O -> chloral hydrate  (cytosol)

42. Chloral:NAD(P)+ oxidoreductase (MAR07035), EC 1.2.1.5
   chloral hydrate + NAD+ -> 2 H+ + NADH + trichloroacetate  (cytosol)
   Genes: V3C99_013685 or V3C99_016653

43. MAR07037
   NADPH + trichloroacetate -> chloride + dichloroacetate + NADP+  (cytosol)

44. trichloroethanol:NAD+ oxidoreductase (MAR07038), EC 1.1.1.1
   chloral hydrate + H+ + NADH -> H2O + NAD+ + trichloroethanol  (cytosol)
   Genes: V3C99_015227 or V3C99_016776

45. bromobenzene-3,4-oxide hydrolase (MAR07042), EC 3.3.2.9
   bromobenzene-3,4-oxide + H2O -> bromobenzene-3,4-dihydrodiol  (cytosol)
   Genes: V3C99_016268

46. MAR07047
   bromobenzene-3,4-dihydrodiol -> 4-bromocatechol + 2 H+  (cytosol)

47. MAR07046
   4-bromocatechol -> 4-bromo-3,5-cyclohexadiene-1,2-dione + 2 H+  (cytosol)

48. MAR07043
   bromobenzene-3,4-oxide -> 4-bromophenol  (cytosol)

49. MAR07045
   4-bromophenol-2,3-epoxide -> 4-bromocatechol  (cytosol)

50. MAR07049
   2-bromophenol <-> bromobenzene-2,3-oxide  (cytosol)

51. bromobenzene-2,3-oxide hydrolase (MAR07051), EC 3.3.2.9
   bromobenzene-2,3-oxide + H2O -> bromobenzene-2,3-dihydrodiol  (cytosol)
   Genes: V3C99_016268

52. microsomal epoxide hydrolase (MAR07055), EC 3.3.2.9
   1a,11b-dihydro-4,9-dimethylbenz[a]anthra[3,4-b]oxirene + H2O -> trans-3,4-dihydro-3,4-dihydroxy-7,12-dimethylbenz[a]anthracene  (cytosol)
   Genes: V3C99_016268

53. microsomal epoxide hydrolase (MAR07058), EC 3.3.2.9
   7,12-dimethylbenz[a]anthracene 5,6-oxide + H2O -> trans-5,6-dihydro-5,6-dihydroxy-7,12-dimethylbenz[a]anthracene  (cytosol)
   Genes: V3C99_016268

54. MAR07062
   4-(n-nitrosomethylamino)-1-(3-pyridyl)-1-butanone + H+ + NADPH + O2 -> 4-(methylnitrosamino)-1-(1-oxido-3-pyridinyl)-1-butanone + H2O + NADP+  (cytosol)

55. MAR07067
   4-(methylnitrosamino)-1-(3-pyridyl)-1-butanol + H+ + NADPH + O2 -> 4-(methylnitrosamino)-1-(3-pyridyl-N-oxide)-1-butanol + H2O + NADP+  (cytosol)

56. MAR07068
   4-[(hydroxymethyl)nitrosoamino]-1-(3-pyridinyl)-1-butanone -> 4-(nitrosoamino)-1-(3-pyridinyl)-1-butanone + formaldehyde  (cytosol)

57. MAR07069
   4-(nitrosoamino)-1-(3-pyridinyl)-1-butanone -> 4-hydroxy-1-(3-pyridinyl)-1-butanone + nitrogen  (cytosol)

58. MAR07070
   4-hydroxy-1-(3-pyridinyl)-1-butanone + NADPH + O2 -> 3-succinoylpyridine + H+ + H2O + NADP+  (cytosol)

59. MAR07071
   4-hydroxy-4-(methylnitrosoamino)-1-(3-pyridinyl)-1-butanone -> 4-oxo-1-(3-pyridyl)-1-butanone + N-nitrosomethanamine  (cytosol)

60. MAR07072
   4-oxo-1-(3-pyridyl)-1-butanone + H+ + NADPH + O2 -> 3-succinoylpyridine + H2O + NADP+  (cytosol)

61. MAR07073
   1-(methylnitrosoamino)-4-(3-pyridinyl)-1,4-butanediol -> 5-(3-pyridyl)-2-hydroxytetrahydrofuran + N-nitrosomethanamine  (cytosol)

62. MAR07074
   5-(3-pyridyl)-2-hydroxytetrahydrofuran + NADPH + O2 -> gamma-hydroxy-3-pyridinebutanoate + H2O + NADP+  (cytosol)

63. MAR07077
   alpha-[3-[(hydroxymethyl)nitrosoamino]propyl]-3-pyridinemethanol -> alpha-[3-(nitrosoamino)propyl]-3-pyridinemethanol + formaldehyde  (cytosol)

64. MAR07075
   alpha-[3-(nitrosoamino)propyl]-3-pyridinemethanol -> 1-(3-pyridinyl)-1,4-butanediol + nitrogen  (cytosol)

65. MAR07076
   1-(3-pyridinyl)-1,4-butanediol + NADPH + O2 -> gamma-hydroxy-3-pyridinebutanoate + 2 H+ + H2O + NADP+  (cytosol)

66. 1-nitronaphthalene-5,6-oxide hydrolase (MAR07081), EC 3.3.2.9
   1-nitronaphthalene-5,6-oxide + H2O -> 1-nitro-5,6-dihydroxy-dihydronaphthalene  (cytosol)
   Genes: V3C99_016268

67. MAR07085
   1-nitronaphthalene + 3 H+ -> 1-nitrosonaphthalene + H2O  (cytosol)

68. MAR07086
   1-nitrosonaphthalene + 2 H+ -> N-hydroxy-1-aminonaphthalene  (cytosol)

69. MAR07087
   2 H+ + N-hydroxy-1-aminonaphthalene -> 1-naphthylamine + H2O  (cytosol)

70. MAR07090
   2,2-dichloroacetaldehyde + H2O -> 2,2-dichloro-1,1-ethanediol  (cytosol)

71. MAR07098
   chloroacetyl chloride + H2O -> chloride + chloroacetic acid + 2 H+  (cytosol)

72. MAR08036, EC 1.14.15.3
   H+ + lauric acid + NADPH + O2 -> 12-hydroxydodecanoic acid + H2O + NADP+  (cytosol)
   Genes: V3C99_015176

73. MAR08037, EC 1.14.15.3
   H+ + myristic acid + NADPH + O2 -> 14-hydroxytetradecanoic acid + H2O + NADP+  (cytosol)
   Genes: V3C99_015176

74. Hexadecanoic acid:fatty acid omega-hydroxylase (MAR08038), EC 1.14.15.3
   H+ + NADPH + O2 + palmitate -> 16-hydroxyhexadecanoic acid + H2O + NADP+  (cytosol)
   Genes: V3C99_015176

75. MAR06536, EC 1.11.1.7
   H+ + hypochlorite + nitrite <-> H2O + nitryl-chloride  (cytosol)
   Genes: V3C99_007942 or V3C99_015853
   Evidence: PMID 9450756

76. 4-nitrophenyl phosphate phosphohydrolase (MAR09569), EC 3.1.3.1, 3.1.3.2, 3.1.3.41
   4-nitrophenyl-phosphate + H2O -> Pi + PNP  (extracellular)
   Genes: V3C99_006985 or V3C99_008215 or V3C99_013194 or V3C99_013685 or V3C99_016653
   Evidence: PMID 11797369, 1730777, 388794

77. Unspecific Monooxygenase (MAR04017), EC 1.14.14.1
   benzo[a]pyrene + H+ + NADPH + O2 -> H2O + NADP+ + Benzo[A]Pyrene-2,3-Oxide  (cytosol)

78. Microsomal Epoxide Hydrolase (MAR04023), EC 3.3.2.9
   H2O + Benzo[A]Pyrene-2,3-Oxide -> Benzo[A]Pyrene-2,3-Diol  (endoplasmic reticulum)
   Genes: V3C99_016268

79. Microsomal Epoxide Hydrolase (MAR04029), EC 3.3.2.9
   H2O + benzo[a]pyrene-4,5-oxide -> 2 H+ + Benzo[A]Pyrene-4,5-Diol  (endoplasmic reticulum)
   Genes: V3C99_016268

80. Microsomal Epoxide Hydrolase (MAR04035), EC 3.3.2.9
   H2O + benzo[a]pyrene-9,10-oxide -> 2 H+ + Benzo[A]Pyrene-9,10-Diol  (endoplasmic reticulum)
   Genes: V3C99_016268

81. Unspecific Monooxygenase (MAR04039), EC 1.14.14.1
   7,12-dimethylbenz[a]anthracene + H+ + NADPH + O2 -> H2O + NADP+ + 7,12-Dimethylbenz[A]Anthracene-3,4-Oxide  (cytosol)

82. Microsomal Epoxide Hydrolase (MAR04045), EC 3.3.2.9
   H2O + 7,12-Dimethylbenz[A]Anthracene-3,4-Oxide -> 7,12-Dimethylbenz[A]Anthracene-3,4-Diol  (endoplasmic reticulum)
   Genes: V3C99_016268

83. Unspecific Monooxygenase (MAR04049), EC 1.14.14.1
   H+ + NADPH + O2 + 7,12-Dimethylbenz[A]Anthracene-3,4-Diol -> H2O + NADP+ + 7,12-Dimethylbenz[A]Anthracene-3,4-Diol-1,2-Epoxide  (cytosol)

84. Unspecific Monooxygenase (MAR04053), EC 1.14.14.1
   H+ + NADPH + O2 + Dibenzo[A,L]Pyrene -> H2O + NADP+ + Dibenzo[A,L]Pyrene-11,12-Epoxide  (cytosol)

85. Microsomal Epoxide Hydrolase (MAR04074), EC 3.3.2.9
   H2O + Dibenzo[A,L]Pyrene-11,12-Epoxide -> Dibenzo[A,L]Pyrene-11,12-Diol  (endoplasmic reticulum)
   Genes: V3C99_016268

86. Unspecific Monooxygenase (MAR04088), EC 1.14.14.1
   NADPH + O2 + Dibenzo[A,L]Pyrene-11,12-Diol -> H+ + H2O + NADP+ + Dibenzo[A,L]Pyrene-11,12-Diol-13,14-Epoxide  (cytosol)

Boundary reactions, extracellular, both ways: lovastatin-hydroxyacid form; pitavastatin-M13.